MapMan bin: Protein homeostasis > protein quality control > plastidial Hsp70 chaperone system > co-chaperone (Hsp40)
Species: Ananas comosus
Database: MapMan bin assignment (PLAZA 5.0)
Identifier: 19.1.4.2
Parent bin: Protein homeostasis > protein quality control > plastidial Hsp70 chaperone system

Genes assigned to this bin (4):
- Aco011512
- Aco013428
- LOC109720489 (chaperone protein dnaJ A6, chloroplastic-like)
- LOC109724864 (chaperone protein dnaJ A6, chloroplastic-like)
